# protein > synthesis > ribosomal protein > prokaryotic > unknown organellar

Organism: Physcomitrium patens
Source: MapMan bin assignment (MapMan 3, cosmoss V1.6)

protein > synthesis > ribosomal protein > prokaryotic > unknown organellar > 30S subunit (22):
Pp1s114_90V6.1 Pp1s11_225V6.1 Pp1s11_225V6.2 Pp1s163_18V6.1 Pp1s18_305V6.1 Pp1s1_176V6.1 Pp1s1_179V6.1 Pp1s241_34V6.1 Pp1s254_27V6.1 Pp1s257_84V6.1 Pp1s32_202V6.1 Pp1s32_313V6.1 Pp1s34_79V6.1 Pp1s36_299V6.1 Pp1s379_27V6.1 Pp1s38_249V6.1 Pp1s38_249V6.2 Pp1s3_529V6.1 Pp1s40_14V6.1 Pp1s47_241V6.1 Pp1s90_155V6.1 Pp1s90_155V6.2

protein > synthesis > ribosomal protein > prokaryotic > unknown organellar > 50S subunit (42):
- Pp1s126_113V6.1
- Pp1s29_55V6.1
- Pp1s424_9V6.1
- Pp1s94_163V6.2
- Pp1s88_135V6.1
- Pp1s427_1V6.1
- Pp1s212_78V6.1
- Pp1s76_155V6.2
- Pp1s9_435V6.1
- Pp1s32_331V6.1
- Pp1s83_182V6.1
- Pp1s102_176V6.2
- Pp1s40_52V6.1
- Pp1s44_176V6.1
- Pp1s59_287V6.1
- Pp1s76_155V6.1
- Pp1s149_291V6.1
- Pp1s16_359V6.1
- Pp1s178_83V6.2
- Pp1s94_163V6.3
- Pp1s10_389V6.1
- Pp1s40_297V6.1
- Pp1s158_147V6.1
- Pp1s29_55V6.2
- Pp1s152_64V6.1
- Pp1s152_173V6.1
- Pp1s365_36V6.1
- Pp1s29_235V6.1
- Pp1s102_176V6.1
- Pp1s16_247V6.1
- Pp1s134_168V6.1
- Pp1s249_73V6.1
- Pp1s18_121V6.1
- Pp1s395_30V6.1
- Pp1s194_11V6.1
- Pp1s324_20V6.1
- Pp1s178_83V6.1
- Pp1s345_41V6.1
- Pp1s10_254V6.1
- Pp1s94_163V6.1
- Pp1s347_31V6.1
- Pp1s76_155V6.3

protein > synthesis > ribosomal protein > prokaryotic > unknown organellar > unknown (3):
- Pp1s131_177V6.2
- Pp1s131_177V6.1
- Pp1s66_289V6.1

Identifier: 29.2.1.1.3
Parent bin: protein > synthesis > ribosomal protein > prokaryotic
Child terms with annotated genes: protein > synthesis > ribosomal protein > prokaryotic > unknown organellar > 30S subunit (22); protein > synthesis > ribosomal protein > prokaryotic > unknown organellar > 50S subunit (42); protein > synthesis > ribosomal protein > prokaryotic > unknown organellar > unknown (3)
